Organism: Mesorhizobium amorphae CCNWGS0123. Proteins placed by automatic annotation (unreviewed entries).

Sub-pathway: (R)-lactate from methylglyoxal
Step 1 of 2: lactoylglutathione lyase (EC 4.4.1.5). Genes: MEA186_22761 (G6YF07)
  (R)-S-lactoylglutathione = methylglyoxal + glutathione [RHEA:19069]
Step 2 of 2: hydroxyacylglutathione hydrolase (EC 3.1.2.6). Genes: gloB (MEA186_03999, G6Y4E1)
  an S-(2-hydroxyacyl)glutathione + H2O = a 2-hydroxy carboxylate + glutathione + H(+) [RHEA:21864]

Not placed at a step:
Other members. Genes: MEA186_07097 (G6Y645)

Pathway: methylglyoxal degradation (secondary metabolite metabolism) in Mesorhizobium amorphae CCNWGS0123.
